Organism: Malurus elegans. Proteins placed by automatic annotation (unreviewed entries).

Member: glycogen(starch) synthase (EC 2.4.1.11). Genes: Gys2 (MALELE_R04557, A0A7K6GRK1)
  [(1->4)-alpha-D-glucosyl](n) + UDP-alpha-D-glucose = [(1->4)-alpha-D-glucosyl](n+1) + UDP + H(+) [RHEA:18549]
Member: UTP--glucose-1-phosphate uridylyltransferase (EC 2.7.7.9). Genes: Ugp2 (MALELE_R02120, A0A7K6H6C3)
  alpha-D-glucose 1-phosphate + UTP + H(+) = UDP-alpha-D-glucose + diphosphate [RHEA:19889]

Pathway: glycogen biosynthesis (glycan biosynthesis) in Malurus elegans.
